One subsystem of Gut microbiome atlas model msp_1136, a genome-scale metabolic model of unclassified Clostridiales 5 (metagenomic species pangenome msp_1136): 4 reactions.
The model file names no subsystems; reactions are grouped by the subsystem or pathway that their identifiers have in BiGG, VMH, KEGG or MetaCyc, so a group may be only a fragment of its pathway.

1. ATP:D-glucose 6-phosphotransferase, EC 2.7.1.1, 2.7.1.2
   ATP + D-Glucose → ADP + D-glucose-6-phosphate  (cytosol)

2. myo-Inositol:NAD+ 2-oxidoreductase, EC 1.1.1.18
   NADH + H+ + 2-Inosose → NAD + L-Inositol  (cytosol)

3. 1D-myo-Inositol 3-phosphate phosphahydrolase, EC 3.1.3.25
   H2O + Inositol 3-phosphate → Phosphate + H+ + L-Inositol  (cytosol)

4. dTTP:alpha-D-glucose-1-phosphate thymidylyltransferase, EC 2.7.7.24, 2.7.7.33
   Glucose-1-phosphate + TTP ⇌ PPi + dTDPglucose  (cytosol)

Subsystem: Streptomycin biosynthesis